Regulon: SapurV1A.0438s0160 targets
Species: Salix purpurea
Database: PlantRegMap
Method: promoter scan with the factor's binding motif, no further support

Genes with the motif in their promoter (313):
SapurV1A.0001s2080 SapurV1A.0002s0160 SapurV1A.0004s1160 SapurV1A.0006s1240 SapurV1A.0006s1580 SapurV1A.0007s0230 SapurV1A.0007s0290 SapurV1A.0007s0920 SapurV1A.0008s0990 SapurV1A.0009s0670 SapurV1A.0009s1050 SapurV1A.0009s1220 SapurV1A.0009s1230 SapurV1A.0010s0710 SapurV1A.0010s0830 SapurV1A.0012s0080 SapurV1A.0013s0680 SapurV1A.0013s1170 SapurV1A.0014s0810 SapurV1A.0016s0480 SapurV1A.0016s1130 SapurV1A.0017s0610 SapurV1A.0017s0720 SapurV1A.0019s0080 SapurV1A.0019s1080
SapurV1A.0020s0030 SapurV1A.0021s0340 SapurV1A.0023s0720 SapurV1A.0023s0910 SapurV1A.0024s0090 SapurV1A.0024s0260 SapurV1A.0025s0910 SapurV1A.0025s0940 SapurV1A.0033s0290 SapurV1A.0033s0390 SapurV1A.0033s0760 SapurV1A.0034s0380 SapurV1A.0035s0880 SapurV1A.0036s0760 SapurV1A.0036s1230 SapurV1A.0037s0670 SapurV1A.0038s0340 SapurV1A.0038s0560 SapurV1A.0039s0510 SapurV1A.0040s0110 SapurV1A.0041s0200 SapurV1A.0043s0920 SapurV1A.0045s0740 SapurV1A.0050s0260 SapurV1A.0052s0750
SapurV1A.0052s0810 SapurV1A.0053s0620 SapurV1A.0055s0440 SapurV1A.0056s0040 SapurV1A.0059s0490 SapurV1A.0060s0070 SapurV1A.0061s0410 SapurV1A.0065s0580 SapurV1A.0070s0040 SapurV1A.0070s0910 SapurV1A.0072s0090 SapurV1A.0072s0520 SapurV1A.0073s0460 SapurV1A.0075s0070 SapurV1A.0077s0020 SapurV1A.0078s0360 SapurV1A.0084s0490 SapurV1A.0088s0260 SapurV1A.0089s0170 SapurV1A.0094s0110 SapurV1A.0095s0400 SapurV1A.0095s0490 SapurV1A.0097s0230 SapurV1A.0103s0120 SapurV1A.0103s0210
SapurV1A.0120s0170 SapurV1A.0124s0550 SapurV1A.0128s0420 SapurV1A.0130s0500 SapurV1A.0131s0170 SapurV1A.0134s0090 SapurV1A.0136s0010 SapurV1A.0136s0350 SapurV1A.0140s0410 SapurV1A.0141s0220 SapurV1A.0142s0450 SapurV1A.0147s0320 SapurV1A.0152s0220 SapurV1A.0154s0010 SapurV1A.0155s0340 SapurV1A.0156s0050 SapurV1A.0158s0090 SapurV1A.0160s0230 SapurV1A.0160s0240 SapurV1A.0162s0030 SapurV1A.0165s0180 SapurV1A.0165s0250 SapurV1A.0167s0340 SapurV1A.0168s0250 SapurV1A.0168s0460
SapurV1A.0172s0100 SapurV1A.0176s0020 SapurV1A.0176s0300 SapurV1A.0179s0160 SapurV1A.0179s0210 SapurV1A.0181s0040 SapurV1A.0183s0270 SapurV1A.0185s0280 SapurV1A.0187s0110 SapurV1A.0197s0190 SapurV1A.0198s0250 SapurV1A.0200s0020 SapurV1A.0203s0280 SapurV1A.0206s0080 SapurV1A.0206s0420 SapurV1A.0213s0320 SapurV1A.0213s0390 SapurV1A.0214s0180 SapurV1A.0216s0340 SapurV1A.0218s0030 SapurV1A.0218s0260 SapurV1A.0218s0280 SapurV1A.0219s0280 SapurV1A.0219s0330 SapurV1A.0225s0010
SapurV1A.0227s0220 SapurV1A.0231s0330 SapurV1A.0231s0390 SapurV1A.0232s0020 SapurV1A.0245s0150 SapurV1A.0250s0120 SapurV1A.0252s0090 SapurV1A.0255s0080 SapurV1A.0262s0180 SapurV1A.0264s0380 SapurV1A.0264s0390 SapurV1A.0269s0220 SapurV1A.0275s0080 SapurV1A.0279s0270 SapurV1A.0288s0140 SapurV1A.0291s0040 SapurV1A.0291s0090 SapurV1A.0293s0030 SapurV1A.0304s0220 SapurV1A.0312s0090 SapurV1A.0317s0390 SapurV1A.0338s0190 SapurV1A.0339s0100 SapurV1A.0340s0040 SapurV1A.0344s0040
SapurV1A.0346s0150 SapurV1A.0354s0070 SapurV1A.0356s0260 SapurV1A.0359s0010 SapurV1A.0362s0250 SapurV1A.0366s0030 SapurV1A.0369s0040 SapurV1A.0369s0220 SapurV1A.0373s0100 SapurV1A.0394s0150 SapurV1A.0400s0190 SapurV1A.0403s0040 SapurV1A.0406s0040 SapurV1A.0411s0060 SapurV1A.0412s0240 SapurV1A.0416s0110 SapurV1A.0429s0050 SapurV1A.0429s0060 SapurV1A.0429s0080 SapurV1A.0433s0210 SapurV1A.0433s0220 SapurV1A.0435s0050 SapurV1A.0442s0210 SapurV1A.0444s0050 SapurV1A.0445s0100
SapurV1A.0453s0120 SapurV1A.0453s0140 SapurV1A.0456s0090 SapurV1A.0469s0170 SapurV1A.0470s0020 SapurV1A.0480s0100 SapurV1A.0498s0170 SapurV1A.0505s0060 SapurV1A.0509s0100 SapurV1A.0514s0210 SapurV1A.0520s0080 SapurV1A.0544s0060 SapurV1A.0558s0150 SapurV1A.0560s0030 SapurV1A.0564s0050 SapurV1A.0570s0090 SapurV1A.0579s0170 SapurV1A.0581s0110 SapurV1A.0601s0050 SapurV1A.0604s0160 SapurV1A.0609s0120 SapurV1A.0609s0170 SapurV1A.0618s0020 SapurV1A.0618s0040 SapurV1A.0618s0060
SapurV1A.0618s0090 SapurV1A.0619s0210 SapurV1A.0625s0150 SapurV1A.0633s0110 SapurV1A.0633s0160 SapurV1A.0645s0010 SapurV1A.0650s0010 SapurV1A.0678s0010 SapurV1A.0699s0160 SapurV1A.0702s0070 SapurV1A.0734s0060 SapurV1A.0739s0060 SapurV1A.0741s0030 SapurV1A.0759s0010 SapurV1A.0765s0060 SapurV1A.0769s0140 SapurV1A.0772s0100 SapurV1A.0776s0090 SapurV1A.0782s0040 SapurV1A.0801s0080 SapurV1A.0801s0140 SapurV1A.0814s0020 SapurV1A.0824s0050 SapurV1A.0846s0160 SapurV1A.0850s0020
SapurV1A.0857s0010 SapurV1A.0860s0100 SapurV1A.0862s0100 SapurV1A.0882s0050 SapurV1A.0887s0080 SapurV1A.0912s0010 SapurV1A.0924s0100 SapurV1A.0933s0010 SapurV1A.0934s0010 SapurV1A.0976s0160 SapurV1A.0978s0110 SapurV1A.0999s0100 SapurV1A.1019s0050 SapurV1A.1022s0060 SapurV1A.1086s0110 SapurV1A.1136s0050 SapurV1A.1153s0030 SapurV1A.1156s0160 SapurV1A.1165s0120 SapurV1A.1166s0010 SapurV1A.1166s0030 SapurV1A.1168s0040 SapurV1A.1169s0060 SapurV1A.1182s0020 SapurV1A.1194s0010
SapurV1A.1194s0070 SapurV1A.1195s0050 SapurV1A.1212s0070 SapurV1A.1218s0030 SapurV1A.1218s0040 SapurV1A.1218s0060 SapurV1A.1221s0040 SapurV1A.1240s0030 SapurV1A.1242s0060 SapurV1A.1248s0020 SapurV1A.1249s0100 SapurV1A.1253s0010 SapurV1A.1253s0020 SapurV1A.1286s0050 SapurV1A.1288s0060 SapurV1A.1300s0080 SapurV1A.1305s0060 SapurV1A.1331s0030 SapurV1A.1386s0050 SapurV1A.1438s0070 SapurV1A.1450s0050 SapurV1A.1450s0090 SapurV1A.1481s0010 SapurV1A.1534s0020 SapurV1A.1539s0030
SapurV1A.1613s0050 SapurV1A.1632s0050 SapurV1A.1716s0030 SapurV1A.1798s0050 SapurV1A.1827s0010 SapurV1A.1833s0010 SapurV1A.1843s0020 SapurV1A.1930s0010 SapurV1A.1944s0040 SapurV1A.1989s0020 SapurV1A.1998s0010 SapurV1A.2050s0050 SapurV1A.2126s0010 SapurV1A.2165s0020 SapurV1A.2305s0020 SapurV1A.2308s0020 SapurV1A.2341s0010 SapurV1A.2390s0040 SapurV1A.2426s0020 SapurV1A.2599s0010 SapurV1A.2720s0020 SapurV1A.3092s0030 SapurV1A.3311s0010 SapurV1A.3314s0020 SapurV1A.3398s0030
SapurV1A.3401s0020 SapurV1A.3432s0010 SapurV1A.3628s0020 SapurV1A.3645s0010 SapurV1A.3765s0010 SapurV1A.3827s0010 SapurV1A.3907s0020 SapurV1A.4469s0010 SapurV1A.4786s0020 SapurV1A.5129s0010 SapurV1A.5138s0010 SapurV1A.6115s0010 SapurV1A.8814s0010
